# Glycosylphosphatidylinositol (GPI)-anchor biosynthesis - Poeciliopsis prolifica (blackstripe livebearer)
KEGG pathway pprl00563
Organism: Poeciliopsis prolifica (blackstripe livebearer) (Eukaryotes > Animals > Fishes > other Teleostei)
The steps and any description are KEGG's general ones. This genome's genes are matched to them by orthology.
Class: Metabolism > Glycan biosynthesis and metabolism

Cell surface proteins can be attached to the cell membrane via the glycolipid structure called glycosylphosphatidylinositol (GPI) anchor. Hundreds of GPI-anchored proteins have been identified in many eukaryotes ranging from protozoa and fungi to mammals. All protein-linked GPI anchors share a common core structure, characterized by the substructure Man (a1-4) GlcN (a1-6) myo-inositol-1P-lipid. Biosynthesis of GPI anchors proceeds in three stages: (i) preassembly of a GPI precursor in the ER membrane, (ii) attachment of the GPI to the C-terminus of a newly synthesized protein in the lumen of the ER, and (iii) lipid remodeling and/or carbohydrate side-chain modifications in the ER and the Golgi. Defects of GPI anchor biosynthesis gene result in a genetic disorder, paroxysmal nocturnal hemoglobinuria.

## GPI-anchor remodeling (module M00983, complete in this genome)
1) C22970 => C22971. C22970 + H2O <=> C22971 + Hexadecanoic acid (R13398, EC 3.-.-.-). Catalysed by GPI inositol-deacylase: 129357759, pgap1 (129374580).
2) C22971 => C22963. C22971 + H2O <=> C22963 + Ethanolamine phosphate (R13399, EC 3.1.-.-). Catalysed by ethanolamine phosphate phosphodiesterase: mppe1 (129378018).
3) C22963 => C22964. C22963 + H2O <=> C22964 + Unsaturated fatty acid (R13394, EC 3.1.1.-). Catalysed by post-GPI attachment to proteins factor 3: pgap3 (129377834).
4) C22964 => C22965. C22964 + Stearoyl-CoA <=> C22965 + CoA (R13396, EC 2.3.1.-). Catalysed by post-GPI attachment to proteins factor 2: 129359303, pgap2 (129370683).

## GPI-anchor biosynthesis, core oligosaccharide (module M00065, partly present)
1) 1-Phosphatidyl-D-myo-inositol => (GlcNAc)1 (Ino-P)1. UDP-N-acetyl-D-glucosamine + 1-Phosphatidyl-D-myo-inositol <=> UDP + G00143 (R05916, EC 2.4.1.198). Catalysed by phosphatidylinositol N-acetylglucosaminyltransferase subunit A: piga (129360840); phosphatidylinositol N-acetylglucosaminyltransferase subunit H: pigh (129369105); phosphatidylinositol N-acetylglucosaminyltransferase subunit C: pigc (129369191); phosphatidylinositol N-acetylglucosaminyltransferase subunit Q: pigq (129373878); phosphatidylinositol N-acetylglucosaminyltransferase subunit P: pigp (129377902); dolichol phosphate-mannose biosynthesis regulatory protein: 129354291, 129355027.
2) (GlcNAc)1 (Ino-P)1 => (GlcN)1 (Ino-P)1. G00143 + H2O <=> G00144 + Acetate (R05917, EC 3.5.1.89). Catalysed by N-acetylglucosaminylphosphatidylinositol deacetylase: pigl (129368499).
3) (GlcN)1 (Ino-P)1 => (GlcN)1 (Ino(acyl)-P)1. G00144 + Palmitoyl-CoA <=> G00145 + CoA (R05918, EC 2.3.-.-). Catalysed by glucosaminylphosphatidylinositol acyltransferase: pigw (129368696).
4) (GlcN)1 (Ino(acyl)-P)1 => (GlcN)1 (Ino(acyl)-P)1 (Man)1. Dolichyl phosphate D-mannose + G00145 <=> Dolichyl phosphate + G00146 (R05919, EC 2.4.1.-). Catalysed by GPI mannosyltransferase 1 subunit M: pigm (129364615); GPI mannosyltransferase 1 subunit X: pigx (129377350).
5) (GlcN)1 (Ino(acyl)-P)1 (Man)1 <=> (GlcN)1 (Ino(acyl)-P)1 (Man)2. G00146 + Dolichyl phosphate D-mannose <=> G13128 + Dolichyl phosphate (R12350, EC 2.4.1.-). Catalysed by GPI mannosyltransferase 2: pigv (129367750).
6) (GlcN)1 (Ino(acyl)-P)1 (Man)2 <=> (GlcN)1 (Ino(acyl)-P)1 (Man)2 (EtN)1 (P)1. G13128 + Phosphatidylethanolamine <=> G00148 + 1,2-Diacyl-sn-glycerol (R12351, EC 2.7.-.-). Catalysed by GPI ethanolamine phosphate transferase 1: pign (129364534).
7) (GlcN)1 (Ino(acyl)-P)1 (Man)2 (EtN)1 (P)1 => (GlcN)1 (Ino(acyl)-P)1 (Man)3 (EtN)1 (P)1. Dolichyl phosphate D-mannose + G00148 <=> Dolichyl phosphate + G00149 (R05922, EC 2.4.1.-). Catalysed by GPI mannosyltransferase 3: pigb (129364174).
8) (GlcN)1 (Ino(acyl)-P)1 (Man)3 (EtN)1 (P)1 => (GlcN)1 (Ino(acyl)-P)1 (Man)3 (EtN)2 (P)2. Phosphatidylethanolamine + G00149 <=> 1,2-Diacyl-sn-glycerol + G13044 (R08107, EC 2.7.-.-). Catalysed by GPI ethanolamine phosphate transferase 2/3 subunit F: pigf (129368108); GPI ethanolamine phosphate transferase 3 subunit O: 129354598, 129379559.
9) (GlcN)1 (Ino(acyl)-P)1 (Man)3 (EtN)2 (P)2 => (GlcN)1 (Ino(acyl)-P)1 (Man)3 (EtN)3 (P)3. Phosphatidylethanolamine + G13044 <=> 1,2-Diacyl-sn-glycerol + G13152 (R12702, EC 2.7.-.-). Catalysed by GPI ethanolamine phosphate transferase 2/3 subunit F: pigf; ethanolamine phosphate transferase 2 subunit G: pigg (129362583).

## Further reactions
* (GlcN)1 (Ino(acyl)-P)1 (Man)4 (EtN)1 (P)1 + Phosphatidylethanolamine => (GlcN)1 (Ino(acyl)-P)1 (Man)4 (EtN)2 (P)2. Phosphatidylethanolamine + G00140 <=> 1,2-Diacyl-sn-glycerol + G00141 (R05923, EC 2.7.-.-). Catalysed by GPI ethanolamine phosphate transferase 2/3 subunit F: pigf; GPI ethanolamine phosphate transferase 3 subunit O: 129354598, 129379559.
* (GlcN)1 (Ino(acyl)-P)1 (Man)4 (EtN)2 (P)2 + Phosphatidylethanolamine => (GlcN)1 (Ino(acyl)-P)1 (Man)4 (EtN)3 (P)3. Phosphatidylethanolamine + G00141 <=> 1,2-Diacyl-sn-glycerol + G00151 (R05924, EC 2.7.-.-). Catalysed by GPI ethanolamine phosphate transferase 2/3 subunit F: pigf; ethanolamine phosphate transferase 2 subunit G: pigg.
* C22972 => Hexadecanoic acid + C22966. C22972 + H2O <=> C22966 + Hexadecanoic acid (R12687, EC 3.-.-.-). Catalysed by GPI inositol-deacylase: 129357759, pgap1.
* C22966 => C22967. C22966 + H2O <=> C22967 + Unsaturated fatty acid (R13395, EC 3.1.1.-). Catalysed by post-GPI attachment to proteins factor 3: pgap3.
* (GalNAc)1 (GlcN)1 (Man)3 (EtN)2 (P)2 (protein)1 (Ino-P)1 => (Gal)1 (GalNAc)1 (GlcN)1 (Man)3 (EtN)2 (P)2 (protein)1 (Ino-P)1. UDP-D-galactose + G13350 <=> UDP + G13351 (R13391, EC 2.4.1.62). Catalysed by ganglioside galactosyltransferase: b3galt4 (129370169).

## Other genes on the map
* 129355162: GPI-anchor transamidase subunit U [K05293]
* 129356153: GPI-anchor transamidase subunit U [K05293]
* 129361650: GPI-anchor transamidase subunit GAA1 [K05289]
* pigs (129368859): GPI transamidase component PIG-S [K05291]
* pigt (129372556): GPI transamidase component PIG-T [K05292]
* pigk (129378019): GPI-anchor transamidase [K05290]

## Compounds on the reference map, across all species
Palmitoyl-CoA; Hexadecanoic acid; Ethanolamine phosphate; Phosphatidylethanolamine; Stearoyl-CoA; 1-Phosphatidyl-D-myo-inositol; Cerotoyl-CoA; C22963; C22964; C22965; C22966; C22967; C22968; C22970; C22971; C22972; (GlcN)1 (Ino(acyl)-P)1 (Man)4 (EtN)1 (P)1; (GlcN)1 (Ino(acyl)-P)1 (Man)4 (EtN)2 (P)2; (GlcN)1 (Ino(acyl)-P)1 (Man)4 (EtN)3 (P)3 (protein)1; (GlcNAc)1 (Ino-P)1; (GlcN)1 (Ino-P)1; (GlcN)1 (Ino(acyl)-P)1; (GlcN)1 (Ino(acyl)-P)1 (Man)1; (GlcN)1 (Ino(acyl)-P)1 (Man)2 (EtN)1 (P)1; (GlcN)1 (Ino(acyl)-P)1 (Man)3 (EtN)1 (P)1; (GlcN)1 (Ino(acyl)-P)1 (Man)4 (EtN)3 (P)3; UDP-N-acetyl-D-glucosamine; Dolichyl phosphate D-mannose; 6-(alpha-D-glucosaminyl)-1D-myo-inositol; (GlcN)1 (Ino(acyl)-P)1 (Man)3 (EtN)2 (P)2; (GlcN)1 (Man)3 (EtN)2 (P)2 (protein)1 (Ino-P)1; (GlcN)1 (Ino(acyl)-P)1 (Man)2; (GlcN)1 (Ino(acyl)-P)1 (Man)3 (EtN)3 (P)3 (protein)1; (GlcN)1 (Man)3 (EtN)3 (P)3 (protein)1 (Ino-P)1; (GlcN)1 (Ino(acyl)-P)1 (Man)3 (EtN)3 (P)3; (GalNAc)1 (GlcN)1 (Man)3 (EtN)2 (P)2 (protein)1 (Ino-P)1; (Gal)1 (GalNAc)1 (GlcN)1 (Man)3 (EtN)2 (P)2 (protein)1 (Ino-P)1; (Gal)1 (GalNAc)1 (GlcN)1 (Man)3 (Neu5Ac)1 (EtN)2 (P)2 (protein)1 (Ino-P)1; (GlcN)1 (Man)4 (EtN)3 (P)3 (protein)1 (Ino-P)1; (GlcN)1 (Man)4 (EtN)3 (P)3 (protein)1 (Cer)1 (Ino-P)1; (GlcN)1 (Man)4 (EtN)2 (P)2 (protein)1 (Cer)1 (Ino-P)1; (GlcN)1 (Man)4 (EtN)1 (P)1 (protein)1 (Cer)1 (Ino-P)1; (GlcN)1 (Man)5 (EtN)1 (P)1 (protein)1 (Cer)1 (Ino-P)1; (GlcN)1 (Man)4 (EtN)2 (P)2 (protein)1 (Ino-P)1; (GlcN)1 (Man)4 (EtN)1 (P)1 (protein)1 (Ino-P)1

## Modules complete in this genome
* GPI-anchor remodeling (M00983)

## Related pathways
* N-Glycan biosynthesis; Glycerophospholipid metabolism
